EMBL GEMs Streptomyces qinglanensis CGMCC 4 6825: Glutamate metabolism
Organism: Streptomyces qinglanensis CGMCC 4 6825
6 reactions and 11 genes.
The model file names no subsystems; reactions are grouped by the subsystem or pathway that their identifiers have in BiGG, VMH, KEGG or MetaCyc, so a group may be only a fragment of its pathway.

1. Glutamine synthetase, EC 6.3.1.2
   ATP + L-Glutamate + Ammonium => ADP + L-Glutamine + H+ + Phosphate  (cytosol)
   Genes: WP_019358688.1 and WP_074998395.1 and WP_075000419.1 and WP_075000800.1

2. Glutaminase, EC 6.3.5.5
   L-Glutamine + H2O => L-Glutamate + Ammonium  (cytosol)
   Genes: WP_074999538.1 or WP_075000353.1

3. Glutamate Decarboxylase, EC 4.1.1.15
   L-Glutamate + H+ => 4-Aminobutanoate + CO2  (cytosol)
   Genes: WP_074999533.1

4. Glutamate dehydrogenase  NAD, EC 1.4.1.4
   L-Glutamate + H2O + NAD+ => 2-Oxoglutarate + H+ + NADH + Ammonium  (cytosol)
   Genes: WP_075003597.1

5. Glutamate dehydrogenase (NADP), EC 1.4.1.4
   L-Glutamate + H2O + NADP+ <=> 2-Oxoglutarate + H+ + NADPH + Ammonium  (cytosol)
   Genes: WP_079171894.1

6. Glutamate synthase (NADPH), EC 1.4.1.13
   2-Oxoglutarate + L-Glutamine + H+ + NADPH => 2 L-Glutamate + NADP+  (cytosol)
   Genes: WP_074998238.1 and WP_074998239.1